A KEGG organism pathway
Organism: Yersinia frederiksenii (Prokaryotes > Bacteria > Enterobacteria > Yersinia)
Projected from a reference pathway through KEGG orthologs, so not all of it need apply to this organism.

Reactions:
5-Oxopentanoate <=> Glutarate. 5-Oxopentanoate + NAD+ + H2O <=> Glutarate + NADH + H+ (R02401, EC 1.2.1.20). Catalysed by succinate-semialdehyde dehydrogenase / glutarate-semialdehyde dehydrogenase: AW19_2806.
Crotonoyl-CoA => (S)-3-Hydroxybutanoyl-CoA. (S)-3-Hydroxybutanoyl-CoA <=> Crotonoyl-CoA + H2O (R03026, EC 4.2.1.17). Catalysed by 3-hydroxyacyl-CoA dehydrogenase / enoyl-CoA hydratase / 3-hydroxybutyryl-CoA epimerase: fadJ (AW19_1926); 3-hydroxyacyl-CoA dehydrogenase / enoyl-CoA hydratase / 3-hydroxybutyryl-CoA epimerase / enoyl-CoA isomerase: fadB (AW19_2936).
(S)-3-Hydroxybutanoyl-CoA <=> Acetoacetyl-CoA. (S)-3-Hydroxybutanoyl-CoA + NAD+ <=> Acetoacetyl-CoA + NADH + H+ (R01975, EC 1.1.1.35). Catalysed by 3-hydroxyacyl-CoA dehydrogenase / enoyl-CoA hydratase / 3-hydroxybutyryl-CoA epimerase: fadJ; 3-hydroxyacyl-CoA dehydrogenase / enoyl-CoA hydratase / 3-hydroxybutyryl-CoA epimerase / enoyl-CoA isomerase: fadB.
L-Lysine <=> D-Lysine (R00460, EC 5.1.1.10). Catalysed by amino-acid racemase: AW19_1914.
2-Oxoadipate => (R)-2-Hydroxyglutarate. 2-Oxoadipate + Oxygen <=> (R)-2-Hydroxyglutarate + CO2 (R13011, EC 1.13.11.93). Catalysed by 2-oxoadipate dioxygenase/decarboxylase: AW19_1685.
(R)-2-Hydroxyglutarate <=> 2-Oxoglutarate (R13036, EC 1.1.-.-). Catalysed by (R)-2-hydroxyglutarate dehydrogenase: AW19_1381.
[Dihydrolipoyllysine-residue succinyltransferase] S-glutaryldihydrolipoyllysine => Glutaryl-CoA. Glutaryl-CoA + Enzyme N6-(dihydrolipoyl)lysine <=> CoA + [Dihydrolipoyllysine-residue succinyltransferase] S-glutaryldihydrolipoyllysine (R02571, EC 2.3.1.61). Catalysed by 2-oxoglutarate dehydrogenase E2 component (dihydrolipoamide succinyltransferase): sucB (AW19_516).
Enzyme N6-(dihydrolipoyl)lysine => Enzyme N6-(lipoyl)lysine. Enzyme N6-(dihydrolipoyl)lysine + NAD+ <=> Enzyme N6-(lipoyl)lysine + NADH + H+ (R07618, EC 1.8.1.4). Catalysed by dihydrolipoyl dehydrogenase: AW19_3080, lpdA (AW19_4036).

This pathway is Lysine degradation - Yersinia frederiksenii.
KEGG pathway yfr00310
Class: Metabolism > Amino acid metabolism
